PWY-8187 in Saccharina latissima
Subsystem of 16bestgem Saccharina latissima FEMALE, a genome-scale metabolic model of Saccharina latissima. It holds 4 reactions and 9 genes.

- L-ornithine + carbamoyl phosphate ⇌ H+ + L-citrulline + phosphate in the cytosol. Carbamoyl-phosphate:L-ornithine carbamoyltransferase, encoded by (S_latissima_F_contig531_13078_1) or (S_latissima_F_contig2032_6128_1).
- L-ornithine + 2-oxoglutarate ⇌ L-glutamate + L-glutamate-5-semialdehyde in the cytosol. Ornithine--oxo-glutarate aminotransferase, encoded by (S_latissima_F_contig441_11806_1) or (S_latissima_F_contig1162_1298_1).
- H+ + H2O + (S)-1-pyrroline-5-carboxylate ⇌ L-glutamate-5-semialdehyde in the cytosol. L-glutamate 5-semialdehyde dehydratase (spontaneous), no gene assigned.
- (S)-1-pyrroline-5-carboxylate + NAD(P)H + 2 H+ → L-proline + NAD(P)+ in the cytosol. L-Proline:NAD+ 5-oxidoreductase, encoded by (S_latissima_F_contig1818_5122_1 and S_latissima_F_contig99_17607_1 and S_latissima_F_contig99_17606_1) or (S_latissima_F_contig1818_5122_1) or (S_latissima_F_contig1774_4924_1) or (S_latissima_F_contig99_17607_1 and S_latissima_F_contig99_17606_1) or (S_latissima_F_contig99_17607_1) or (S_latissima_F_contig99_17606_1) or (S_latissima_F_contig1774_4923_1).